Organism: Heterocephalus glaber
Source: Rat Genome Database Pathway Ontology annotations
Evidence codes: ISO sequence orthology

Genes annotated directly: ISO from SMPDB (75):
Abcc8, Abcc9, Adra1a, Adrb1, Agtr1, Atp1a1, Atp1a3, Atp1b1, Atp1b2, Atp1b3, Atp1b4, Atp2a2, Cacna1a, Cacna1c, Cacna1g, Cacna1h, Cacna2d2, Cacnb1, Calm1, Chrm2, Chrna4, Chrnb2, Dlg1, Drd1, Fxyd2,
Grin1, Grin2a, Grin3a, Hcn4, Htr1a, Itpr1, Kcna5, Kcnd2, Kcnd3, Kcne1, Kcne2, Kcnh2, Kcnip2, Kcnj11, Kcnj2, Kcnj3, Kcnj4, Kcnj5, Kcnj8, Kcnk1, Kcnq1, LOC101710111, LOC101721060, Mylk, Oprm1,
Pcsk2, Plcb1, Pln, Pomc, Prkaca, Prkar1a, Ryr2, Scn10a, Scn1b, Slc6a2, Slc6a3, Slc6a4, Slc8a1, Snta1, Sntb1, Sntb2, Tnnc1, Tnni1, Tnni2, Tnni3, Tnnt1, Tnnt2, Tnnt3, Tpm1, Tpm2

Pathway: lidocaine pharmacodynamics pathway
The pathway of lidocaine-target interaction and of the biochemical or physiological responses to drug. Lidocaine is an important class 1b antiarrhythmic drug also used as a local anesthetic. Genetic variations can cause differences in the response of the organism to the drug.
Identifier: PW:0002538
Parent terms: is a lidocaine drug pathway
